Providencia sp. PROV099
=======================

Carbohydrate-active enzymes of this genome, by CAZy family (locus or protein name [GenBank protein]).
Taxonomy ID: 2949815
Lineage: cellular organisms; Bacteria; Pseudomonadati; Pseudomonadota; Gammaproteobacteria; Enterobacterales; Morganellaceae; Providencia; unclassified Providencia
Glycoside Hydrolases (GH) in 20 proteins; GlycosylTransferases (GT) in 28 proteins; Carbohydrate Esterases (CE) in 4 proteins; Auxiliary Activitys (AA) in 1 proteins; Carbohydrate-Binding Modules (CBM) in 3 proteins

GH3 (2): P3L54_09290 (NagZ) [WOB96975.1]; P3L54_20460 [WOB95127.1]
GH4 (1): P3L54_16010 [WOB94306.1]
GH23 (4): P3L54_03140 (SltY) [WOB95821.1]; P3L54_12465 [WOB93664.1]; P3L54_07555 (MltF) [WOB96659.1]; P3L54_04245 (MltC) [WOB96029.1]
GH23+CBM50+CBM50 (1): P3L54_03780 (MltD) [WOB95942.1]
GH24 (1): P3L54_07170 [WOB96589.1]
GH32 (1): P3L54_04950 [WOB96160.1]
GH38 (1): P3L54_15320 [WOB94190.1]
GH73 (1): P3L54_13240 (FlgJ) [WOB93813.1]
GH102 (1): P3L54_16230 (MltA) [WOB94350.1]
GH103 (1): P3L54_11380 [WOB93458.1]
GH105 (1): P3L54_01690 [WOB95549.1]
GH154 (1): P3L54_01755 [WOB95562.1]
GHnc (4): P3L54_22230 [WOB97403.1]; P3L54_22730 [WOB97685.1]; P3L54_02185 [WOB95639.1]; P3L54_09250 (MltG) [WOB96968.1]
GT2 (5): P3L54_20640 [WOB95162.1]; P3L54_12375 (ArnC) [WOB93648.1]; P3L54_02895 [WOB95775.1]; P3L54_20615 [WOB95158.1]; P3L54_06815 [WOB96518.1]
GT4 (2): P3L54_20780 [WOB95187.1]; P3L54_20755 [WOB95182.1]
GT8 (2): P3L54_20770 (WaaO) [WOB95185.1]; P3L54_20760 [WOB95183.1]
GT9 (4): P3L54_20725 (RfaF) [WOB95178.1]; P3L54_20730 (RfaC) [WOB97326.1]; P3L54_20785 (RfaQ) [WOB95188.1]; P3L54_06845 (fragment) [WOB96524.1]
GT19 (1): P3L54_16070 (LpxB) [WOB94318.1]
GT26 (1): P3L54_19805 (WecG) [WOB95015.1]
GT28 (1): P3L54_06235 (MurG) [WOB96407.1]
GT30 (1): P3L54_20740 (WaaA) [WOB95180.1]
GT51 (4): P3L54_05130 (MrcB) [WOB96194.1]; P3L54_17075 (MtgA) [WOB94503.1]; P3L54_07815 (PbpC) [WOB96709.1]; P3L54_00450 (MrcA) [WOB95315.1]
GT56 (1): P3L54_19815 [WOB95017.1]
GT83 (2): P3L54_12360 (ArnT) [WOB93645.1]; P3L54_02275 (ArnT) [WOB95657.1]
GT119 (2): P3L54_15805 (MrdB) [WOB94273.1]; P3L54_06230 (FtsW) [WOB96406.1]
GT120 (1): P3L54_19810 (WzyE) [WOB95016.1]
GT121 (1): P3L54_20765 (RfaL) [WOB95184.1]
CE9 (3): P3L54_15620 (NagA) [WOB94245.1]; P3L54_15245 (fragment) [WOB94177.1]; P3L54_01705 (NagA) [WOB95552.1]
CE11 (1): P3L54_06265 (LpxC) [WOB96413.1]
AA10 (1): P3L54_10775 [WOB93345.1]
CBM50 (2): P3L54_11515 (MepM) [WOB93484.1]; P3L54_04755 (NlpD) [WOB96121.1]